Organism: Secale cereale
Source: MapMan bin assignment (PLAZA 5.0)

Genes assigned to this bin (2):
- GWHGASIY009303
- GWHGASIY009309

MapMan bin: Protein biosynthesis > ribosome biogenesis > rRNA biosynthesis > ITS1 rRNA removal > pre-rRNA cleavage factor (SLX9)
Identifier: 17.1.1.8.2
Parent bin: Protein biosynthesis > ribosome biogenesis > rRNA biosynthesis > ITS1 rRNA removal
